# Staphylococcus arlettae P2

Carbohydrate-active enzymes of this genome, by CAZy family (locus or protein name [GenBank protein]).
Taxonomy ID: 29378
Lineage: cellular organisms; Bacteria; Bacillati; Bacillota; Bacilli; Caryophanales; Staphylococcaceae; Staphylococcus
Glycoside Hydrolases (GH) in 16 proteins; GlycosylTransferases (GT) in 25 proteins; Carbohydrate Esterases (CE) in 1 proteins; Carbohydrate-Binding Modules (CBM) in 3 proteins

GH1 (1): SAP2_05840 [BBK27400.1]
GH2 (2): SAP2_05170 (UidA) [BBK27333.1]; SAP2_02590 [BBK27075.1]
GH4 (1): SAP2_24760 (MelA) [BBK29292.1]
GH13 (2): SAP2_13400 [BBK28156.1]; SAP2_23580 [BBK29174.1]
GH25 (1): SAP2_24660 [BBK29282.1]
GH31 (1): SAP2_22360 [BBK29052.1]
GH32 (1): SAP2_09020 [BBK27718.1]
GH73 (3): SAP2_17740 [BBK28590.1]; SAP2_10690 [BBK27885.1]; SAP2_06800 [BBK27496.1]
GH170 (1): SAP2_06720 [BBK27488.1]
GHnc (3): SAP2_08540 (Sced_3) [BBK27670.1]; SAP2_02230 (Sced_2) [BBK27039.1]; SAP2_02200 (Sced_1) [BBK27036.1]
GT1 (1): SAP2_02740 [BBK27090.1]
GT2 (7): SAP2_20680 [BBK28884.1]; SAP2_04730 [BBK27289.1]; SAP2_14930 (fragment) [BBK28309.1]; SAP2_21280 [BBK28944.1]; SAP2_02720 [BBK27088.1]; SAP2_00920 (CrtQ) [BBK26908.1]; SAP2_02600 [BBK27076.1]
GT4 (8): SAP2_22670 [BBK29083.1]; SAP2_22700 [BBK29086.1]; SAP2_10450 [BBK27861.1]; SAP2_11820 [BBK27998.1]; SAP2_13820 [BBK28198.1]; SAP2_17890 [BBK28605.1]; SAP2_06190 [BBK27435.1]; SAP2_00530 [BBK26869.1]
GT26 (1): SAP2_21320 [BBK28948.1]
GT28 (2): SAP2_14150 (MurG) [BBK28231.1]; SAP2_18060 (UgtP) [BBK28622.1]
GT51 (3): SAP2_11100 [BBK27926.1]; SAP2_13900 [BBK28206.1]; SAP2_09800 (MgT) [BBK27796.1]
GT119 (3): SAP2_08650 [BBK27681.1]; SAP2_17090 [BBK28525.1]; SAP2_03140 [BBK27130.1]
CE9 (1): SAP2_20710 [BBK28887.1]
CBM50 (1): SAP2_13610 [BBK28177.1]
CBM50+CBM50 (1): SAP2_21070 [BBK28923.1]
CBM50+CBM50+CBM50 (1): SAP2_23690 (Sle1) [BBK29185.1]